Organism: Pseudoteredinibacter isoporae. Proteins placed by automatic annotation (unreviewed entries).

Sub-pathway: ppGpp from GDP
Step 1 of 1: guanosine-3',5'-bis(diphosphate) 3'-diphosphatase (EC 3.1.7.2). Genes: HNR48_000603 (A0A7X0JQE6)
  guanosine 3',5'-bis(diphosphate) + H2O = GDP + diphosphate + H(+) [RHEA:14253]

Pathway: ppGpp biosynthesis (purine metabolism) in Pseudoteredinibacter isoporae.
